One subsystem of EMBL GEMs Cesiribacter andamanensis AMV16, a genome-scale metabolic model of Cesiribacter andamanensis AMV16: 3 reactions and 4 genes.
The model file names no subsystems; reactions are grouped by the subsystem or pathway that their identifiers have in BiGG, VMH, KEGG or MetaCyc, so a group may be only a fragment of its pathway.

- Dihydroneopterin -> Glycolaldehyde + 2 Amino 4 hydroxy 6 hydroxymethyl 7 8 dihydropteridine in the cytosol. Dihydroneopterin aldolase, encoded by WP_009193494.1 or WP_009196155.1.
- 4-Aminobenzoate + 2 Amino 4 hydroxy 6 hydroxymethyl 7 8 dihydropteridine -> Dihydropteroate + H2O in the cytosol. Dihydropteroate synthase, encoded by WP_009193691.1.
- Chorismate + Ammonium -> 4-amino-4-deoxychorismate + H2O in the cytosol. PABB (EC 2.6.1.85), encoded by WP_009195804.1.

Genes: WP_009193494.1, WP_009196155.1, WP_009193691.1, WP_009195804.1

Subsystem: Folate biosynthesis